MapMan bin: Protein translocation > mitochondrion > inner mitochondrion membrane TIM translocation system > component Tim17
Species: Setaria italica
Database: MapMan bin assignment (PLAZA 5.0)
Identifier: 23.2.3.4
Parent bin: Protein translocation > mitochondrion > inner mitochondrion membrane TIM translocation system

Genes assigned to this bin (7):
Seita.2G382700, Seita.6G127100, Seita.9G291900, Seita.9G364500, Seita.9G364600, Seita.9G364700, Seita.9G364800
